UMP biosynthesis via salvage pathway in Dyella marensis

Class: Pyrimidine metabolism. Proteins placed by automatic annotation (unreviewed entries).

Sub-pathway: UMP from uracil
Step 1 of 1: uracil phosphoribosyltransferase (EC 2.4.2.9). Genes: upp (SAMN02799615_03368, A0A1I2I903)
  UMP + diphosphate = 5-phospho-alpha-D-ribose 1-diphosphate + uracil [RHEA:13017]
